L-proline biosynthesis in Eoetvoesiella caeni

Class: Amino-acid biosynthesis. Proteins placed by automatic annotation (unreviewed entries).

Sub-pathway: L-glutamate 5-semialdehyde from L-glutamate
Step 1 of 2: glutamate 5-kinase (EC 2.7.2.11). Genes: proB (DFR37_104171, A0A366HFA2)
  L-glutamate + ATP = L-glutamyl 5-phosphate + ADP [RHEA:14877]
Step 2 of 2: glutamate-5-semialdehyde dehydrogenase (EC 1.2.1.41). Genes: proA (DFR37_101545, A0A366HKF0)
  L-glutamate 5-semialdehyde + phosphate + NADP(+) = L-glutamyl 5-phosphate + NADPH + H(+) [RHEA:19541]

Sub-pathway: L-proline from L-glutamate 5-semialdehyde
Step 1 of 1: pyrroline-5-carboxylate reductase (EC 1.5.1.2). Genes: proC (DFR37_10332, A0A366HF14)
  L-proline + NADP(+) = (S)-1-pyrroline-5-carboxylate + NADPH + 2 H(+) [RHEA:14109]
  L-proline + NAD(+) = (S)-1-pyrroline-5-carboxylate + NADH + 2 H(+) [RHEA:14105]
